Nitrogen metabolism in Blumeria hordei DH14

Class: Energy metabolism. Proteins placed by automatic annotation (unreviewed entries).

Member: glutamate synthase (NADH) (EC 1.4.1.14). Genes: BGHDH14_bgh06158 (N1JP16)
  2 L-glutamate + NAD(+) = L-glutamine + 2-oxoglutarate + NADH + H(+) [RHEA:13753]
